Asparagine biosynthesis in Aerosticca soli Dysh456

Genome GCF_003967035.1 (Gammaproteobacteria); 1 of 2 orthologous groups present.

- AsnB, Asparagine synthetase B (glutamine-hydrolyzing) (COG0367; EC 6.3.5.4): ALSL_RS06640 (WP_126537613.1, 560 aa)
Not found in this genome: AsnA (COG2502)
